L-arginine biosynthesis in Desulfoluna spongiiphila

Class: Amino-acid biosynthesis. Proteins placed by automatic annotation (unreviewed entries).

Sub-pathway: N(2)-acetyl-L-ornithine from L-glutamate
Step 1 of 4: amino-acid N-acetyltransferase (EC 2.3.1.1); glutamate N-acetyltransferase (EC 2.3.1.35). Genes: argJ (SAMN05216233_12653, A0A1G5J8Y7)
  L-glutamate + acetyl-CoA = N-acetyl-L-glutamate + CoA + H(+) [RHEA:24292]
  N(2)-acetyl-L-ornithine + L-glutamate = N-acetyl-L-glutamate + L-ornithine [RHEA:15349]
Step 2 of 4: acetylglutamate kinase (EC 2.7.2.8). Genes: argB (SAMN05216233_1363, A0A1G5JN71)
  N-acetyl-L-glutamate + ATP = N-acetyl-L-glutamyl 5-phosphate + ADP [RHEA:14629]
Step 3 of 4: N-acetyl-gamma-glutamyl-phosphate reductase (EC 1.2.1.38). Genes: argC (SAMN05216233_115117, A0A1G5HSI2)
  N-acetyl-L-glutamate 5-semialdehyde + phosphate + NADP(+) = N-acetyl-L-glutamyl 5-phosphate + NADPH + H(+) [RHEA:21588]
Step 4 of 4: acetylornithine transaminase (EC 2.6.1.11). Genes: argD (SAMN05216233_1362, A0A1G5JPD1)
  N(2)-acetyl-L-ornithine + 2-oxoglutarate = N-acetyl-L-glutamate 5-semialdehyde + L-glutamate [RHEA:18049]

Sub-pathway: carbamoyl phosphate from bicarbonate
Step 1 of 1: carbamoyl-phosphate synthase (glutamine-hydrolyzing) (EC 6.3.5.5). Genes: carA (SAMN05216233_12567, A0A1G5J7H9)
  hydrogencarbonate + L-glutamine + 2 ATP + H2O = carbamoyl phosphate + L-glutamate + 2 ADP + phosphate + 2 H(+) [RHEA:18633]
  L-glutamine + H2O = L-glutamate + NH4(+) [RHEA:15889]
Step 1 of 1: carbamoyl-phosphate synthase (glutamine-hydrolyzing) (EC 6.3.5.5); carbamoyl-phosphate synthase (ammonia) (EC 6.3.4.16). Genes: carB (SAMN05216233_12568, A0A1G5J6R5)
  hydrogencarbonate + L-glutamine + 2 ATP + H2O = carbamoyl phosphate + L-glutamate + 2 ADP + phosphate + 2 H(+) [RHEA:18633]
  hydrogencarbonate + NH4(+) + 2 ATP = carbamoyl phosphate + 2 ADP + phosphate + 2 H(+) [RHEA:18029]

Sub-pathway: L-arginine from L-ornithine and carbamoyl phosphate
Step 2 of 3: argininosuccinate synthase (EC 6.3.4.5). Genes: argG (SAMN05216233_1202, A0A1G5IH33)
  L-citrulline + L-aspartate + ATP = 2-(N(omega)-L-arginino)succinate + AMP + diphosphate + H(+) [RHEA:10932]
Step 3 of 3: argininosuccinate lyase (EC 4.3.2.1). Genes: argH (SAMN05216233_1203, A0A1G5IGV9)
  2-(N(omega)-L-arginino)succinate = fumarate + L-arginine [RHEA:24020]
